L-cysteine biosynthesis in Ruminiclostridium sufflavum DSM 19573

Class: Amino-acid biosynthesis. Proteins placed by automatic annotation (unreviewed entries).

Sub-pathway: L-cysteine from L-serine
Step 1 of 2: serine O-acetyltransferase (EC 2.3.1.30). Genes: LY28_03554 (A0A318XFV4)
  L-serine + acetyl-CoA = O-acetyl-L-serine + CoA [RHEA:24560]
Step 2 of 2: cysteine synthase (EC 2.5.1.47). Genes: LY28_03494 (A0A318XHN4), LY28_00682 (A0A318YAH6)
  O-acetyl-L-serine + hydrogen sulfide = L-cysteine + acetate [RHEA:14829]
